Pathway: Thiamine metabolism - Elusimicrobium minutum
KEGG pathway emi00730
Organism: Elusimicrobium minutum (Prokaryotes > Bacteria > Elusimicrobiota > Elusimicrobium)
Projected from a reference pathway through KEGG orthologs, so not all of it need apply to this organism.
Class: Metabolism > Metabolism of cofactors and vitamins

Reactions
L-Tyrosine => Iminoglycine. L-Tyrosine + S-Adenosyl-L-methionine + Reduced acceptor <=> Iminoglycine + 4-Cresol + 5'-Deoxyadenosine + L-Methionine + Acceptor (R10246, EC 4.1.99.19). Catalysed by 2-iminoacetate synthase: Emin_1333.
Thiamin monophosphate => Thiamine. Thiamin monophosphate + H2O <=> Thiamine + Orthophosphate (R02135, EC 3.1.3.1). Catalysed by alkaline phosphatase: Emin_1220.
Thiamine => Thiamin diphosphate. ATP + Thiamine <=> AMP + Thiamin diphosphate (R00619, EC 2.7.6.2). Catalysed by thiamine pyrophosphokinase: Emin_1147.
Thiamin diphosphate => Thiamin triphosphate. Thiamin diphosphate + ADP <=> Thiamin triphosphate + AMP (R11319, EC 2.7.4.3). Catalysed by adenylate kinase: Emin_1398.
D-Glyceraldehyde 3-phosphate + Pyruvate => 1-Deoxy-D-xylulose 5-phosphate. Pyruvate + D-Glyceraldehyde 3-phosphate <=> 1-Deoxy-D-xylulose 5-phosphate + CO2 (R05636, EC 2.2.1.7). Catalysed by 1-deoxy-D-xylulose-5-phosphate synthase: Emin_0268.
[Enzyme]-cysteine + L-Cysteine => [Enzyme]-S-sulfanylcysteine. [Enzyme]-cysteine + L-Cysteine <=> [Enzyme]-S-sulfanylcysteine + L-Alanine (R07460, EC 2.8.1.7). Catalysed by cysteine desulfurase: Emin_0437.
